# Photosynthesis > photorespiration > glycerate:glycolate transporter

Organism: Chara braunii
Source: MapMan bin assignment (PLAZA 5.0)

Genes assigned to this bin (2):
- CBR_g23153
- CBR_g23155

Identifier: 1.3.8
Parent bin: Photosynthesis > photorespiration
